EMBL GEMs Desulfotomaculum thermosubterraneum DSM 16057: Valine, leucine, and isoleucine metabolism
Organism: Desulfotomaculum thermosubterraneum DSM 16057
17 reactions and 16 genes.
The model file names no subsystems; reactions are grouped by the subsystem or pathway that their identifiers have in BiGG, VMH, KEGG or MetaCyc, so a group may be only a fragment of its pathway.

- H2O + (S)-3-Hydroxyisobutyryl-CoA => CoA + H+ + 3-Hydroxy-2-methylpropanoate in the cytosol. 3-hydroxyisobutyryl-CoA hydrolase (EC 3.1.2.4), no gene assigned.
- H+ + 2 Pyruvate => (S)-2-Acetolactate + CO2 in the cytosol. Acetolactate synthase (EC 2.2.1.6), encoded by (WP_072867846.1 and WP_072867848.1) or (WP_072867848.1 and WP_072870768.1).
- (R)-2,3-Dihydroxy-3-methylbutanoate + NADP+ <=> (S)-2-Acetolactate + H+ + NADPH in the cytosol. Ketol-acid reductoisomerase (2,3-dihydroxy-3-methylbutanoate) (EC 1.1.1.86), encoded by WP_072867844.1.
- O2 + 2 Isobutyryl-CoA => 2 H2O + 2 2-Methylprop-2-enoyl-CoA in the cytosol. Acyl CoA dehydrogenase  isobutyryl CoA (EC 1.3.99.2), encoded by WP_072869017.1 or WP_072871080.1.
- (R)-2,3-Dihydroxy-3-methylbutanoate => 3-Methyl-2-oxobutanoate + H2O in the cytosol. Dihydroxy-acid dehydratase (2,3-dihydroxy-3-methylbutanoate) (EC 4.2.1.9), encoded by WP_072867850.1.
- 3-Methyl-2-oxobutanoate + Acetyl-CoA + H2O => 3-Carboxy-3-hydroxy-4-methylpentanoate + CoA + H+ in the cytosol. 2-isopropylmalate synthase (EC 2.3.3.13), encoded by WP_072867835.1 or WP_072867841.1.
- 2-Isopropylmaleate + H2O <=> 3-Carboxy-3-hydroxy-4-methylpentanoate in the cytosol. 2-isopropylmalate hydratase (EC 4.2.1.33), encoded by WP_072869919.1 or (WP_072867837.1 and WP_072867839.1) or (WP_072869919.1 and WP_072869921.1).
- 2-Oxoglutarate + L-Valine <=> 3-Methyl-2-oxobutanoate + L-Glutamate in the cytosol. Valine transaminase (EC 2.6.1.6), encoded by WP_072867851.1.
- 2-Oxoglutarate + L-Isoleucine <=> (S)-3-Methyl-2-oxopentanoate + L-Glutamate in the cytosol. Isoleucine transaminase (EC 2.6.1.42), encoded by WP_072867851.1.
- 2-Oxoglutarate + L-Leucine <=> 4-Methyl-2-oxopentanoate + L-Glutamate in the cytosol. Leucine transaminase (EC 2.6.1.67), encoded by WP_072867851.1.
- 3-Carboxy-2-hydroxy-4-methylpentanoate + NAD+ => 3-Carboxy-4-methyl-2-oxopentanoate + H+ + NADH in the cytosol. 3-isopropylmalate dehydrogenase (EC 1.1.1.85), encoded by WP_072867958.1.
- 3-Carboxy-4-methyl-2-oxopentanoate + H+ => 4-Methyl-2-oxopentanoate + CO2 in the cytosol. 2-Oxo-4-methyl-3-carboxypentanoate decarboxylation (EC 1.1.1.85), spontaneous (no gene).
- 3-Carboxy-2-hydroxy-4-methylpentanoate <=> 2-Isopropylmaleate + H2O in the cytosol. 3-isopropylmalate dehydratase (EC 4.2.1.33), encoded by WP_072869919.1 or (WP_072867837.1 and WP_072867839.1) or (WP_072869919.1 and WP_072869921.1).
- L-Threonine => 2-Oxobutanoate + Ammonium in the cytosol. L-threonine deaminase (EC 4.3.1.19), encoded by WP_072867436.1.
- 2-Oxobutanoate + H+ + Pyruvate => (S)-2-Aceto-2-hydroxybutanoate + CO2 in the cytosol. 2-aceto-2-hydroxybutanoate synthase (EC 2.2.1.6), encoded by (WP_072867846.1 and WP_072867848.1) or (WP_072867848.1 and WP_072870768.1).
- (S)-2-Aceto-2-hydroxybutanoate + H+ + NADPH <=> (R)-2,3-Dihydroxy-3-methylpentanoate + NADP+ in the cytosol. Ketol-acid reductoisomerase (2-Acetolactate) (EC 1.1.1.86), encoded by WP_072867844.1.
- (R)-2,3-Dihydroxy-3-methylpentanoate => (S)-3-Methyl-2-oxopentanoate + H2O in the cytosol. Dihydroxy-acid dehydratase (2,3-dihydroxy-3-methylpentanoate) (EC 4.2.1.9), encoded by WP_072867850.1.